Organism: Glycine max
Source: MapMan bin assignment (PLAZA 5.0)

Genes assigned to this bin (4):
- LOC100778654 (protein GET1)
- LOC100813524 (protein GET1)
- LOC100790676 (protein GET1)
- LOC100815853 (protein GET1)

MapMan bin: Protein translocation > endoplasmic reticulum > GET post-translational insertion system > component GET1
Identifier: 23.3.2.2
Parent bin: Protein translocation > endoplasmic reticulum > GET post-translational insertion system
